# Csa13g027860 targets

Organism: Camelina sativa
Source: PlantRegMap
Method: promoter motif matches that lie in conserved elements or pass the FunTFBS conservation filter

Targets with a functional binding site (FunTFBS) (198):
Csa00619s040, Csa01g003150, Csa01g013390, Csa01g013400, Csa01g016100, Csa01g017470, Csa01g022120, Csa01g032870, Csa01g044440, Csa02g001930, Csa02g005010, Csa02g011020, Csa02g061360, Csa02g070700, Csa02g073940, Csa02g073950, Csa02g074010, Csa03g002790, Csa03g016820, Csa03g019500, Csa03g019580, Csa03g020880, Csa03g024740, Csa03g029810, Csa03g033270,
Csa03g033720, Csa03g033940, Csa03g055470, Csa03g056460, Csa03g059290, Csa03g062430, Csa04g035960, Csa04g046260, Csa04g047490, Csa04g059170, Csa04g062680, Csa04g065690, Csa05g003850, Csa05g004440, Csa05g007330, Csa05g013500, Csa05g023640, Csa05g085290, Csa06g008690, Csa06g024350, Csa06g035500, Csa06g043630, Csa06g048730, Csa06g051200, Csa07g005170,
Csa07g008610, Csa07g035940, Csa07g047680, Csa07g053510, Csa07g055280, Csa07g057700, Csa07g063670, Csa08g005180, Csa08g005750, Csa08g011140, Csa08g015250, Csa08g022320, Csa08g022870, Csa08g027790, Csa08g049020, Csa09g053260, Csa09g064220, Csa09g064230, Csa09g064590, Csa09g071360, Csa09g080140, Csa09g080420, Csa09g080860, Csa09g087730, Csa09g090450,
Csa09g092790, Csa09g094360, Csa09g096990, Csa09g098450, Csa10g002110, Csa10g003440, Csa10g013210, Csa10g013980, Csa10g017910, Csa10g042350, Csa10g042360, Csa10g042450, Csa10g043320, Csa10g049210, Csa11g001560, Csa11g002770, Csa11g003870, Csa11g005760, Csa11g006010, Csa11g007200, Csa11g014990, Csa11g018660, Csa11g019550, Csa11g059080, Csa11g070810,
Csa11g074580, Csa11g090520, Csa11g101930, Csa11g102330, Csa12g001660, Csa12g002940, Csa12g009650, Csa12g014010, Csa12g028170, Csa12g028180, Csa12g078200, Csa13g007440, Csa13g009340, Csa13g010370, Csa13g011860, Csa13g017520, Csa13g019080, Csa13g027860, Csa13g031030, Csa14g005220, Csa14g007230, Csa14g007250, Csa14g008690, Csa14g010770, Csa14g018880,
Csa14g021310, Csa14g023510, Csa14g026080, Csa14g030620, Csa14g037200, Csa14g037690, Csa14g038240, Csa14g060520, Csa15g009400, Csa15g016170, Csa15g016180, Csa15g017920, Csa15g023830, Csa15g026830, Csa15g071480, Csa15g074090, Csa16g008400, Csa16g030580, Csa16g040280, Csa16g040610, Csa16g045200, Csa16g046840, Csa16g048250, Csa16g049810, Csa17g012720,
Csa17g012840, Csa17g015610, Csa17g016060, Csa17g016430, Csa17g021300, Csa17g021400, Csa17g021560, Csa17g022750, Csa17g026760, Csa17g030510, Csa17g035190, Csa17g042500, Csa17g043070, Csa17g046050, Csa17g092240, Csa17g098500, Csa18g009150, Csa18g009900, Csa18g025910, Csa18g028910, Csa18g036020, Csa18g038480, Csa19g001330, Csa19g003030, Csa19g005580,
Csa19g011430, Csa19g013170, Csa19g013180, Csa19g019200, Csa19g021610, Csa19g026610, Csa19g053810, Csa19g057670, Csa20g006730, Csa20g009670, Csa20g013060, Csa20g015370, Csa20g018670, Csa20g019200, Csa20g024530, Csa20g034500, Csa20g038220, Csa20g041330, Csa20g044900, Csa20g047450, Csa20g055310, Csa20g068940, Csa20g078170
